Tetrahydrofolate biosynthesis in Micromonospora craterilacus

Class: Cofactor biosynthesis. Proteins placed by automatic annotation (unreviewed entries).

Sub-pathway: 2-amino-4-hydroxy-6-hydroxymethyl-7,8-dihydropteridine diphosphate from 7,8-dihydroneopterin triphosphate
Step 3 of 4: dihydroneopterin aldolase (EC 4.1.2.25). Genes: folB (C1I95_06315, A0A2W2EHF2)
  7,8-dihydroneopterin = 6-hydroxymethyl-7,8-dihydropterin + glycolaldehyde [RHEA:10540]
Step 4 of 4: 2-amino-4-hydroxy-6-hydroxymethyldihydropteridine diphosphokinase (EC 2.7.6.3). Genes: folK (C1I95_06310, A0A2W2F974)
  6-hydroxymethyl-7,8-dihydropterin + ATP = (7,8-dihydropterin-6-yl)methyl diphosphate + AMP + H(+) [RHEA:11412]

Sub-pathway: 7,8-dihydrofolate from 2-amino-4-hydroxy-6-hydroxymethyl-7,8-dihydropteridine diphosphate and 4-aminobenzoate
Step 1 of 2: dihydropteroate synthase (EC 2.5.1.15). Genes: folP (C1I95_06320, A0A2W2ED15)
  (7,8-dihydropterin-6-yl)methyl diphosphate + 4-aminobenzoate = 7,8-dihydropteroate + diphosphate [RHEA:19949]

Not placed at a step:
Other members. Genes: folP (C1I95_08960, A0A2W2EEB4)
